Organism: Rozella allomycis CSF55. Proteins placed by automatic annotation (unreviewed entries).

Other members. Genes: O9G_003179 (A0A075B001)

Pathway: sphingolipid metabolism (lipid metabolism) in Rozella allomycis CSF55.
